D-tagatose 6-phosphate degradation in Dorea longicatena

Class: Carbohydrate metabolism. Proteins placed by automatic annotation (unreviewed entries).

Sub-pathway: D-glyceraldehyde 3-phosphate and glycerone phosphate from D-tagatose 6-phosphate
Step 1 of 2: tagatose-6-phosphate kinase (EC 2.7.1.144). Genes: pfkB (DW265_11125, A0A414SS52), pfkB (DW265_10670, A0A414SSL3)
  D-tagatofuranose 6-phosphate + ATP = D-tagatofuranose 1,6-bisphosphate + ADP + H(+) [RHEA:12420]
